Histidine biosynthesis in Pelagovum pacificum SM1903

Genome GCF_016134045.1 (Alphaproteobacteria); 9 of 11 orthologous groups present.

- PrsA, Phosphoribosylpyrophosphate synthetase (COG0462; EC 2.7.6.1): I8N54_RS16195 (WP_140196334.1, 338 aa)
  D-ribose 5-phosphate + ATP = 5-phospho-alpha-D-ribose 1-diphosphate + AMP + H(+)
- HisG, ATP phosphoribosyltransferase (COG0040; EC 2.4.2.17): I8N54_RS15080 (WP_140195965.1, 230 aa)
  1-(5-phospho-beta-D-ribosyl)-ATP + diphosphate = 5-phospho-alpha-D-ribose 1-diphosphate + ATP
- HisI2, Phosphoribosyl-ATP pyrophosphohydrolase (COG0140; EC 3.6.1.31): I8N54_RS05465 (WP_140193530.1, 102 aa)
  1-(5-phospho-beta-D-ribosyl)-ATP + H2O = 1-(5-phospho-beta-D-ribosyl)-5'-AMP + diphosphate + H(+)
- HisI1, Phosphoribosyl-AMP cyclohydrolase (COG0139; EC 3.5.4.19): I8N54_RS08790 (WP_140192924.1, 118 aa)
  1-(5-phospho-beta-D-ribosyl)-5'-AMP + H2O = 1-(5-phospho-beta-D-ribosyl)-5-[(5-phospho-beta-D-ribosylamino)methylideneamino]imidazole-4-carboxamide
- HisA, Phosphoribosylformimino-5-aminoimidazole carboxamide ribonucleotide (ProFAR) isomerase (COG0106; EC 5.3.1.16): I8N54_RS05475 (WP_140193528.1, 240 aa)
  1-(5-phospho-beta-D-ribosyl)-5-[(5-phospho-beta-D-ribosylamino)methylideneamino]imidazole-4-carboxamide = 5-[(5-phospho-1-deoxy-D-ribulos-1-ylimino)methylamino]-1-(5-phospho-beta-D-ribosyl)imidazole-4-carboxamide
- HisF, Imidazole glycerol-phosphate, synthase subunit (COG0107; EC 4.3.2.10): I8N54_RS05470 (WP_140193529.1, 253 aa)
  5-[(5-phospho-1-deoxy-D-ribulos-1-ylimino)methylamino]-1-(5-phospho-beta-D-ribosyl)imidazole-4-carboxamide + L-glutamine = D-erythro-1-(imidazol-4-yl)glycerol 3-phosphate + 5-amino-1-(5-phospho-beta-D-ribosyl)imidazole-4-carboxamide + L-glutamate + H(+)
- HisH, Imidazole glycerol-phosphate synthase, glutamine amidotransferase subunit (COG0118; EC 4.3.2.10): I8N54_RS05485 (WP_140193526.1, 212 aa)
  5-[(5-phospho-1-deoxy-D-ribulos-1-ylimino)methylamino]-1-(5-phospho-beta-D-ribosyl)imidazole-4-carboxamide + L-glutamine = D-erythro-1-(imidazol-4-yl)glycerol 3-phosphate + 5-amino-1-(5-phospho-beta-D-ribosyl)imidazole-4-carboxamide + L-glutamate + H(+)
- HisB2, Imidazole glycerol-phosphate dehydratase (COG0131; EC 4.2.1.19): I8N54_RS05490 (WP_140193525.1, 195 aa)
  D-erythro-1-(imidazol-4-yl)glycerol 3-phosphate = 3-(imidazol-4-yl)-2-oxopropyl phosphate + H2O
- HisD, Histidinol dehydrogenase (COG0141; EC 1.1.1.23): I8N54_RS04665 (WP_140193676.1, 428 aa), I8N54_RS05200 (WP_140193579.1, 436 aa)
  L-histidinol + 2 NAD(+) + H2O = L-histidine + 2 NADH + 3 H(+)
Not found in this genome: HisB1/GmhB (COG0241), HIS2 (COG1387)
